OMERI01G06150 targets (part 2 of 3)
Oryza meridionalis, PlantRegMap

Method: promoter scan with the factor's binding motif, no further support

Genes with the motif in their promoter, continued:
OMERI03G18170, OMERI03G18180, OMERI03G18190, OMERI03G18360, OMERI03G18370, OMERI03G18390, OMERI03G18400, OMERI03G18440, OMERI03G18460, OMERI03G18480, OMERI03G18550, OMERI03G18560, OMERI03G18580, OMERI03G18620, OMERI03G18630, OMERI03G18720, OMERI03G18770, OMERI03G18830, OMERI03G18880, OMERI03G18890, OMERI03G18930, OMERI03G18940, OMERI03G19070, OMERI03G19110, OMERI03G19230,
OMERI03G19270, OMERI03G19290, OMERI03G19350, OMERI03G19360, OMERI03G19400, OMERI03G19410, OMERI03G19440, OMERI03G19480, OMERI03G19490, OMERI03G19650, OMERI03G19660, OMERI03G19670, OMERI03G19700, OMERI03G19750, OMERI03G19770, OMERI03G19780, OMERI03G19790, OMERI03G19840, OMERI03G19860, OMERI03G19930, OMERI03G19940, OMERI03G19950, OMERI03G19960, OMERI03G19980, OMERI03G20130,
OMERI03G20170, OMERI03G20190, OMERI03G20200, OMERI03G20330, OMERI03G20390, OMERI03G20470, OMERI03G20640, OMERI03G20720, OMERI03G20750, OMERI03G20760, OMERI03G20840, OMERI03G20890, OMERI03G20960, OMERI03G20970, OMERI03G20980, OMERI03G21050, OMERI03G21060, OMERI03G21130, OMERI03G21140, OMERI03G21170, OMERI03G21220, OMERI03G21250, OMERI03G21340, OMERI03G21360, OMERI03G21430,
OMERI03G21470, OMERI03G21670, OMERI03G21750, OMERI03G21770, OMERI03G21790, OMERI03G21840, OMERI03G21860, OMERI03G22080, OMERI03G22260, OMERI03G22330, OMERI03G22470, OMERI03G22600, OMERI03G22680, OMERI03G22830, OMERI03G22910, OMERI03G22950, OMERI03G22960, OMERI03G23070, OMERI03G23130, OMERI03G23250, OMERI03G23300, OMERI03G23410, OMERI03G23460, OMERI03G23520, OMERI03G23710,
OMERI03G23730, OMERI03G23750, OMERI03G23810, OMERI03G23870, OMERI03G23910, OMERI03G23970, OMERI03G23980, OMERI03G23990, OMERI03G24020, OMERI03G24050, OMERI03G24060, OMERI03G24100, OMERI03G24110, OMERI03G24170, OMERI03G24190, OMERI03G24210, OMERI03G24260, OMERI03G24330, OMERI03G24450, OMERI03G24510, OMERI03G24610, OMERI03G24660, OMERI03G24710, OMERI03G24750, OMERI03G24880,
OMERI03G24920, OMERI03G24930, OMERI03G24940, OMERI03G24950, OMERI03G25060, OMERI03G25110, OMERI03G25120, OMERI03G25230, OMERI03G25280, OMERI03G25660, OMERI03G25700, OMERI03G25790, OMERI03G25840, OMERI03G25900, OMERI03G25980, OMERI03G26000, OMERI03G26100, OMERI03G26300, OMERI03G26480, OMERI03G26510, OMERI03G26560, OMERI03G26590, OMERI03G26620, OMERI03G26630, OMERI03G26640,
OMERI03G26720, OMERI03G26890, OMERI03G26970, OMERI03G26980, OMERI03G26990, OMERI03G27090, OMERI03G27340, OMERI03G27400, OMERI03G27440, OMERI03G27480, OMERI03G27550, OMERI03G27590, OMERI03G27610, OMERI03G27780, OMERI03G27940, OMERI03G28090, OMERI03G28200, OMERI03G28290, OMERI03G28300, OMERI03G28310, OMERI03G28380, OMERI03G28430, OMERI03G28520, OMERI03G28570, OMERI03G28710,
OMERI03G28720, OMERI03G28870, OMERI03G28930, OMERI03G29020, OMERI03G29050, OMERI03G29070, OMERI03G29130, OMERI03G29280, OMERI03G29370, OMERI03G29380, OMERI03G29450, OMERI03G29480, OMERI03G29560, OMERI03G29610, OMERI03G29670, OMERI03G29690, OMERI03G29750, OMERI03G29760, OMERI03G29770, OMERI03G29900, OMERI03G30030, OMERI03G30370, OMERI03G30380, OMERI03G30390, OMERI03G30420,
OMERI03G30500, OMERI03G30540, OMERI03G30580, OMERI03G30670, OMERI03G30730, OMERI03G30760, OMERI03G30810, OMERI03G30870, OMERI03G30920, OMERI03G30970, OMERI03G30980, OMERI03G31000, OMERI03G31020, OMERI03G31050, OMERI03G31060, OMERI03G31070, OMERI03G31180, OMERI03G31240, OMERI03G31370, OMERI03G31400, OMERI03G31430, OMERI03G31440, OMERI03G31460, OMERI03G31510, OMERI03G31670,
OMERI03G31710, OMERI03G31750, OMERI03G31880, OMERI03G31940, OMERI03G31990, OMERI03G32000, OMERI03G32040, OMERI03G32080, OMERI03G32150, OMERI03G32230, OMERI03G32300, OMERI03G32340, OMERI03G32450, OMERI03G32470, OMERI03G32560, OMERI03G32600, OMERI03G32710, OMERI03G32740, OMERI03G32780, OMERI03G32800, OMERI03G32850, OMERI03G32860, OMERI03G32970, OMERI03G33000, OMERI03G33010,
OMERI03G33100, OMERI03G33150, OMERI03G33170, OMERI03G33410, OMERI03G33450, OMERI03G33500, OMERI03G33510, OMERI03G33520, OMERI03G33530, OMERI03G33570, OMERI03G33620, OMERI03G33630, OMERI03G33790, OMERI03G33810, OMERI03G33820, OMERI03G33850, OMERI03G33890, OMERI03G33910, OMERI03G34050, OMERI03G34080, OMERI03G34100, OMERI03G34130, OMERI03G34140, OMERI03G34180, OMERI03G34320,
OMERI03G34370, OMERI03G34500, OMERI03G34530, OMERI03G34560, OMERI03G34650, OMERI03G34690, OMERI03G34700, OMERI03G34710, OMERI03G34760, OMERI03G34770, OMERI03G34870, OMERI03G34940, OMERI03G35000, OMERI03G35030, OMERI03G35060, OMERI03G35090, OMERI03G35170, OMERI03G35180, OMERI03G35190, OMERI03G35270, OMERI03G35290, OMERI03G35310, OMERI03G35350, OMERI03G35410, OMERI03G35450,
OMERI03G35720, OMERI03G35750, OMERI03G35830, OMERI03G35940, OMERI03G35960, OMERI03G36050, OMERI03G36060, OMERI03G36160, OMERI03G36180, OMERI03G36210, OMERI03G36290, OMERI03G36300, OMERI03G36320, OMERI03G36420, OMERI03G36670, OMERI03G36680, OMERI03G36710, OMERI03G36720, OMERI03G36730, OMERI03G36750, OMERI03G36810, OMERI03G36820, OMERI03G36850, OMERI03G36910, OMERI03G36980,
OMERI03G37140, OMERI03G37180, OMERI03G37190, OMERI03G37300, OMERI03G37340, OMERI03G37400, OMERI03G37480, OMERI03G37600, OMERI03G37700, OMERI03G37790, OMERI03G38020, OMERI03G38040, OMERI03G38070, OMERI03G38110, OMERI03G38120, OMERI03G38170, OMERI03G38200, OMERI03G38260, OMERI03G38300, OMERI04G00070, OMERI04G00090, OMERI04G00120, OMERI04G00140, OMERI04G00190, OMERI04G00200,
OMERI04G00270, OMERI04G00300, OMERI04G00390, OMERI04G00420, OMERI04G00440, OMERI04G00490, OMERI04G00510, OMERI04G00520, OMERI04G00530, OMERI04G00580, OMERI04G00620, OMERI04G00650, OMERI04G00670, OMERI04G00680, OMERI04G00710, OMERI04G00720, OMERI04G00790, OMERI04G01010, OMERI04G01020, OMERI04G01030, OMERI04G01180, OMERI04G01230, OMERI04G01430, OMERI04G01610, OMERI04G01880,
OMERI04G01950, OMERI04G01990, OMERI04G02090, OMERI04G02100, OMERI04G02130, OMERI04G02210, OMERI04G02220, OMERI04G02240, OMERI04G02260, OMERI04G02270, OMERI04G02290, OMERI04G02330, OMERI04G02340, OMERI04G02450, OMERI04G02480, OMERI04G02530, OMERI04G02540, OMERI04G02570, OMERI04G02580, OMERI04G02650, OMERI04G02660, OMERI04G02720, OMERI04G02740, OMERI04G02750, OMERI04G02770,
OMERI04G02800, OMERI04G02810, OMERI04G02830, OMERI04G02950, OMERI04G02960, OMERI04G02980, OMERI04G03060, OMERI04G03100, OMERI04G03160, OMERI04G03240, OMERI04G03290, OMERI04G03350, OMERI04G03490, OMERI04G03500, OMERI04G03560, OMERI04G03600, OMERI04G03730, OMERI04G03780, OMERI04G03840, OMERI04G03850, OMERI04G03900, OMERI04G04160, OMERI04G04290, OMERI04G04310, OMERI04G04350,
OMERI04G04360, OMERI04G04490, OMERI04G04540, OMERI04G04560, OMERI04G04570, OMERI04G04660, OMERI04G04740, OMERI04G04810, OMERI04G04870, OMERI04G04890, OMERI04G04960, OMERI04G05080, OMERI04G05100, OMERI04G05140, OMERI04G05160, OMERI04G05180, OMERI04G05200, OMERI04G05280, OMERI04G05450, OMERI04G05540, OMERI04G05570, OMERI04G05600, OMERI04G05720, OMERI04G05820, OMERI04G05920,
OMERI04G05930, OMERI04G06080, OMERI04G06230, OMERI04G06250, OMERI04G06520, OMERI04G06560, OMERI04G06590, OMERI04G06680, OMERI04G06730, OMERI04G06830, OMERI04G06900, OMERI04G06940, OMERI04G07060, OMERI04G07140, OMERI04G07150, OMERI04G07270, OMERI04G07400, OMERI04G07460, OMERI04G07620, OMERI04G07630, OMERI04G07650, OMERI04G07660, OMERI04G07670, OMERI04G07690, OMERI04G07860,
OMERI04G07880, OMERI04G07950, OMERI04G07980, OMERI04G08020, OMERI04G08190, OMERI04G08260, OMERI04G08330, OMERI04G08390, OMERI04G08400, OMERI04G08490, OMERI04G08530, OMERI04G08560, OMERI04G08590, OMERI04G08620, OMERI04G08690, OMERI04G08700, OMERI04G08730, OMERI04G08820, OMERI04G08840, OMERI04G08890, OMERI04G08960, OMERI04G09010, OMERI04G09070, OMERI04G09130, OMERI04G09140,
OMERI04G09230, OMERI04G09250, OMERI04G09350, OMERI04G09360, OMERI04G09390, OMERI04G09400, OMERI04G09410, OMERI04G09500, OMERI04G09600, OMERI04G09710, OMERI04G09790, OMERI04G09870, OMERI04G09920, OMERI04G09930, OMERI04G09940, OMERI04G10270, OMERI04G10330, OMERI04G10340, OMERI04G10390, OMERI04G10400, OMERI04G10410, OMERI04G10430, OMERI04G10480, OMERI04G10550, OMERI04G10640,
OMERI04G10670, OMERI04G10870, OMERI04G11020, OMERI04G11150, OMERI04G11240, OMERI04G11290, OMERI04G11370, OMERI04G11400, OMERI04G11420, OMERI04G11480, OMERI04G11510, OMERI04G11560, OMERI04G11570, OMERI04G11590, OMERI04G11600, OMERI04G11610, OMERI04G11620, OMERI04G11640, OMERI04G11660, OMERI04G11680, OMERI04G11690, OMERI04G11740, OMERI04G11810, OMERI04G11870, OMERI04G11920,
OMERI04G11950, OMERI04G11970, OMERI04G11980, OMERI04G12000, OMERI04G12120, OMERI04G12160, OMERI04G12230, OMERI04G12240, OMERI04G12330, OMERI04G12350, OMERI04G12410, OMERI04G12480, OMERI04G12560, OMERI04G12640, OMERI04G12760, OMERI04G12810, OMERI04G12890, OMERI04G12900, OMERI04G12950, OMERI04G13090, OMERI04G13170, OMERI04G13250, OMERI04G13320, OMERI04G13440, OMERI04G13590,
OMERI04G13600, OMERI04G13630, OMERI04G13710, OMERI04G13720, OMERI04G13820, OMERI04G13950, OMERI04G14310, OMERI04G14350, OMERI04G14370, OMERI04G14400, OMERI04G14460, OMERI04G14530, OMERI04G14700, OMERI04G14710, OMERI04G14830, OMERI04G14850, OMERI04G15020, OMERI04G15060, OMERI04G15130, OMERI04G15140, OMERI04G15290, OMERI04G15440, OMERI04G15580, OMERI04G15660, OMERI04G15670,
OMERI04G15730, OMERI04G15740, OMERI04G15920, OMERI04G15930, OMERI04G15960, OMERI04G15990, OMERI04G16040, OMERI04G16050, OMERI04G16070, OMERI04G16280, OMERI04G16340, OMERI04G16450, OMERI04G16460, OMERI04G16500, OMERI04G16600, OMERI04G16840, OMERI04G16910, OMERI04G17080, OMERI04G17220, OMERI04G17240, OMERI04G17380, OMERI04G17450, OMERI04G17540, OMERI04G17690, OMERI04G17700,
OMERI04G17710, OMERI04G17790, OMERI04G17820, OMERI04G17870, OMERI04G17900, OMERI04G17970, OMERI04G17980, OMERI04G18010, OMERI04G18130, OMERI04G18170, OMERI04G18180, OMERI04G18220, OMERI04G18330, OMERI04G18360, OMERI04G18400, OMERI04G18490, OMERI04G18510, OMERI04G18560, OMERI04G18660, OMERI04G18740, OMERI04G18870, OMERI04G18890, OMERI04G18910, OMERI04G18930, OMERI04G19040,
OMERI04G19120, OMERI04G19300, OMERI04G19350, OMERI04G19360, OMERI04G19440, OMERI04G19530, OMERI04G19540, OMERI04G19550, OMERI04G19560, OMERI04G19570, OMERI04G19720, OMERI04G19820, OMERI04G19830, OMERI04G19950, OMERI04G20000, OMERI04G20040, OMERI04G20140, OMERI04G20160, OMERI04G20290, OMERI04G20350, OMERI04G20360, OMERI04G20420, OMERI04G20480, OMERI04G20490, OMERI04G20530,
OMERI04G20550, OMERI04G20560, OMERI04G20670, OMERI04G20750, OMERI04G20760, OMERI04G20770, OMERI04G20820, OMERI04G20840, OMERI04G20860, OMERI04G20920, OMERI04G20940, OMERI04G20980, OMERI04G20990, OMERI04G21190, OMERI04G21200, OMERI04G21210, OMERI04G21220, OMERI04G21350, OMERI04G21390, OMERI04G21420, OMERI04G21430, OMERI04G21660, OMERI04G21670, OMERI04G21830, OMERI04G21910,
OMERI04G22050, OMERI04G22150, OMERI04G22280, OMERI04G22300, OMERI04G22330, OMERI04G22370, OMERI04G22460, OMERI04G22510, OMERI04G22520, OMERI04G22700, OMERI04G22810, OMERI04G22830, OMERI04G22840, OMERI04G22880, OMERI04G22960, OMERI04G23150, OMERI04G23190, OMERI04G23210, OMERI04G23220, OMERI04G23250, OMERI04G23310, OMERI04G23400, OMERI04G23550, OMERI04G23590, OMERI04G23630,
OMERI04G23650, OMERI04G23660, OMERI04G23670, OMERI04G23780, OMERI04G23790, OMERI04G23810, OMERI04G23830, OMERI04G23860, OMERI04G23940, OMERI04G23980, OMERI04G24020, OMERI04G24040, OMERI04G24110, OMERI04G24140, OMERI04G24150, OMERI04G24210, OMERI04G24260, OMERI04G24270, OMERI04G24280, OMERI04G24290, OMERI04G24310, OMERI04G24320, OMERI04G24350, OMERI04G24440, OMERI04G24500,
OMERI04G24540, OMERI04G24550, OMERI04G24560, OMERI04G24630, OMERI04G24700, OMERI04G24720, OMERI04G24810, OMERI04G24830, OMERI04G25180, OMERI04G25190, OMERI04G25240, OMERI04G25260, OMERI04G25300, OMERI04G25310, OMERI04G25320, OMERI04G25350, OMERI04G25420, OMERI04G25510, OMERI04G25570, OMERI04G25630, OMERI04G25650, OMERI04G25700, OMERI04G25710, OMERI04G25770, OMERI04G25790,
OMERI04G25840, OMERI04G25870, OMERI04G25980, OMERI04G26070, OMERI04G26080, OMERI04G26120, OMERI04G26130, OMERI04G26150, OMERI04G26170, OMERI05G00050, OMERI05G00080, OMERI05G00120, OMERI05G00150, OMERI05G00220, OMERI05G00250, OMERI05G00260, OMERI05G00310, OMERI05G00440, OMERI05G00450, OMERI05G00460, OMERI05G00530, OMERI05G00550, OMERI05G00560, OMERI05G00600, OMERI05G00650,
OMERI05G00680, OMERI05G00730, OMERI05G00780, OMERI05G00800, OMERI05G00810, OMERI05G00850, OMERI05G00860, OMERI05G00870, OMERI05G00910, OMERI05G00920, OMERI05G00940, OMERI05G00950, OMERI05G01030, OMERI05G01040, OMERI05G01070, OMERI05G01120, OMERI05G01180, OMERI05G01300, OMERI05G01320, OMERI05G01330, OMERI05G01390, OMERI05G01440, OMERI05G01470, OMERI05G01480, OMERI05G01490,
OMERI05G01510, OMERI05G01530, OMERI05G01540, OMERI05G01550, OMERI05G01590, OMERI05G01600, OMERI05G01640, OMERI05G01780, OMERI05G01800, OMERI05G01820, OMERI05G01910, OMERI05G01920, OMERI05G01970, OMERI05G01980, OMERI05G01990, OMERI05G02000, OMERI05G02080, OMERI05G02140, OMERI05G02180, OMERI05G02200, OMERI05G02280, OMERI05G02360, OMERI05G02560, OMERI05G02630, OMERI05G02750,
OMERI05G02820, OMERI05G02950, OMERI05G02980, OMERI05G03040, OMERI05G03060, OMERI05G03110, OMERI05G03120, OMERI05G03130, OMERI05G03150, OMERI05G03180, OMERI05G03190, OMERI05G03210, OMERI05G03240, OMERI05G03260, OMERI05G03330, OMERI05G03390, OMERI05G03400, OMERI05G03410, OMERI05G03490, OMERI05G03520, OMERI05G03560, OMERI05G03620, OMERI05G03640, OMERI05G03660, OMERI05G03690,
OMERI05G03720, OMERI05G03730, OMERI05G03750, OMERI05G03760, OMERI05G03820, OMERI05G03880, OMERI05G03910, OMERI05G03960, OMERI05G03990, OMERI05G04010, OMERI05G04020, OMERI05G04110, OMERI05G04130, OMERI05G04180, OMERI05G04210, OMERI05G04230, OMERI05G04300, OMERI05G04350, OMERI05G04370, OMERI05G04390, OMERI05G04400, OMERI05G04440, OMERI05G04480, OMERI05G04500, OMERI05G04570,
OMERI05G04630, OMERI05G04700, OMERI05G04730, OMERI05G04800, OMERI05G04910, OMERI05G04960, OMERI05G05020, OMERI05G05140, OMERI05G05150, OMERI05G05170, OMERI05G05250, OMERI05G05260, OMERI05G05300, OMERI05G05350, OMERI05G05420, OMERI05G05440, OMERI05G05500, OMERI05G05520, OMERI05G05630, OMERI05G05720, OMERI05G05830, OMERI05G05990, OMERI05G06060, OMERI05G06110, OMERI05G06170,
OMERI05G06200, OMERI05G06220, OMERI05G06260, OMERI05G06280, OMERI05G06540, OMERI05G06630, OMERI05G06650, OMERI05G06810, OMERI05G06880, OMERI05G07000, OMERI05G07120, OMERI05G07160, OMERI05G07210, OMERI05G07280, OMERI05G07340, OMERI05G07590, OMERI05G07610, OMERI05G07620, OMERI05G07640, OMERI05G07650, OMERI05G07700, OMERI05G07750, OMERI05G07800, OMERI05G07840, OMERI05G07860,
OMERI05G08020, OMERI05G08060, OMERI05G08090, OMERI05G08180, OMERI05G08230, OMERI05G08250, OMERI05G08470, OMERI05G08590, OMERI05G08600, OMERI05G08630, OMERI05G08640, OMERI05G08740, OMERI05G08830, OMERI05G08930, OMERI05G08940, OMERI05G08970, OMERI05G09010, OMERI05G09030, OMERI05G09040, OMERI05G09050, OMERI05G09110, OMERI05G09120, OMERI05G09130, OMERI05G09200, OMERI05G09310,
OMERI05G09340, OMERI05G09380, OMERI05G09540, OMERI05G09610, OMERI05G09630, OMERI05G09720, OMERI05G09790, OMERI05G09910, OMERI05G09960, OMERI05G10110, OMERI05G10280, OMERI05G10300, OMERI05G10430, OMERI05G10490, OMERI05G10670, OMERI05G10830, OMERI05G10870, OMERI05G10890, OMERI05G10910, OMERI05G10920, OMERI05G11050, OMERI05G11070, OMERI05G11100, OMERI05G11190, OMERI05G11280,
OMERI05G11350, OMERI05G11360, OMERI05G11580, OMERI05G11590, OMERI05G11660, OMERI05G11690, OMERI05G11740, OMERI05G11790, OMERI05G11870, OMERI05G11920, OMERI05G11970, OMERI05G11990, OMERI05G12000, OMERI05G12080, OMERI05G12110, OMERI05G12120, OMERI05G12210, OMERI05G12220, OMERI05G12290, OMERI05G12530, OMERI05G12540, OMERI05G12560, OMERI05G12590, OMERI05G12660, OMERI05G12700,
OMERI05G12830, OMERI05G12840, OMERI05G12850, OMERI05G12920, OMERI05G13030, OMERI05G13050, OMERI05G13090, OMERI05G13120, OMERI05G13140, OMERI05G13190, OMERI05G13200, OMERI05G13230, OMERI05G13240, OMERI05G13250, OMERI05G13400, OMERI05G13410, OMERI05G13450, OMERI05G13470, OMERI05G13490, OMERI05G13600, OMERI05G13630, OMERI05G13670, OMERI05G13840, OMERI05G13940, OMERI05G14000,
OMERI05G14060, OMERI05G14070, OMERI05G14110, OMERI05G14130, OMERI05G14200, OMERI05G14390, OMERI05G14420, OMERI05G14450, OMERI05G14480, OMERI05G14540, OMERI05G14550, OMERI05G14660, OMERI05G14690, OMERI05G14740, OMERI05G14930, OMERI05G15050, OMERI05G15090, OMERI05G15120, OMERI05G15140, OMERI05G15230, OMERI05G15310, OMERI05G15390, OMERI05G15540, OMERI05G15590, OMERI05G15600,
OMERI05G15610, OMERI05G15680, OMERI05G15750, OMERI05G15780, OMERI05G15830, OMERI05G15840, OMERI05G15850, OMERI05G15890, OMERI05G15930, OMERI05G15970, OMERI05G15980, OMERI05G16020, OMERI05G16090, OMERI05G16110, OMERI05G16200, OMERI05G16260, OMERI05G16280, OMERI05G16310, OMERI05G16380, OMERI05G16390, OMERI05G16430, OMERI05G16470, OMERI05G16750, OMERI05G16810, OMERI05G16840,
OMERI05G16880, OMERI05G16900, OMERI05G16960, OMERI05G17060, OMERI05G17090, OMERI05G17130, OMERI05G17240, OMERI05G17300, OMERI05G17330, OMERI05G17360, OMERI05G17400, OMERI05G17690, OMERI05G17740, OMERI05G17750, OMERI05G17860, OMERI05G17920, OMERI05G17940, OMERI05G18120, OMERI05G18130, OMERI05G18160, OMERI05G18170, OMERI05G18350, OMERI05G18380, OMERI05G18390, OMERI05G18420,
OMERI05G18440, OMERI05G18550, OMERI05G18640, OMERI05G18650, OMERI05G18700, OMERI05G18720, OMERI05G18740, OMERI05G18920, OMERI05G19010, OMERI05G19080, OMERI05G19100, OMERI05G19110, OMERI05G19140, OMERI05G19260, OMERI05G19290, OMERI05G19330, OMERI05G19360, OMERI05G19580, OMERI05G19610, OMERI05G19710, OMERI05G19740, OMERI05G19810, OMERI05G19890, OMERI05G19910, OMERI05G19920,
OMERI05G19960, OMERI05G20110, OMERI05G20320, OMERI05G20350, OMERI05G20390, OMERI05G20400, OMERI05G20450, OMERI05G20460, OMERI05G20490, OMERI05G20600, OMERI05G20660, OMERI05G20690, OMERI05G20720, OMERI05G20910, OMERI05G20980, OMERI05G21080, OMERI05G21250, OMERI05G21410, OMERI05G21690, OMERI05G21700, OMERI05G21710, OMERI05G21760, OMERI05G21780, OMERI05G21860, OMERI05G21870,
OMERI05G21880, OMERI05G21910, OMERI05G22120, OMERI05G22160, OMERI05G22200, OMERI05G22220, OMERI05G22230, OMERI05G22380, OMERI05G22400, OMERI05G22630, OMERI05G22640, OMERI05G22660, OMERI05G22710, OMERI05G22770, OMERI05G22880, OMERI05G22930, OMERI05G22940, OMERI05G23140, OMERI05G23230, OMERI05G23320, OMERI05G23410, OMERI05G23430, OMERI05G23480, OMERI05G23490, OMERI05G23520,
OMERI05G23530, OMERI05G23560, OMERI05G23580, OMERI05G23640, OMERI05G23660, OMERI05G23690, OMERI05G23780, OMERI05G23820, OMERI05G23830, OMERI05G23870, OMERI05G23890, OMERI05G23910, OMERI05G23940, OMERI05G23970, OMERI05G24050, OMERI05G24070, OMERI06G00010, OMERI06G00020, OMERI06G00030, OMERI06G00060, OMERI06G00100, OMERI06G00110, OMERI06G00130, OMERI06G00150, OMERI06G00160,
OMERI06G00180, OMERI06G00390, OMERI06G00420, OMERI06G00470, OMERI06G00490, OMERI06G00510, OMERI06G00540, OMERI06G00560, OMERI06G00650, OMERI06G00700, OMERI06G00750, OMERI06G00940, OMERI06G01000, OMERI06G01040, OMERI06G01150, OMERI06G01270, OMERI06G01370, OMERI06G01450, OMERI06G01470, OMERI06G01510, OMERI06G01670, OMERI06G01810, OMERI06G01830, OMERI06G01950, OMERI06G02000,
OMERI06G02020, OMERI06G02090, OMERI06G02100, OMERI06G02190, OMERI06G02230, OMERI06G02310, OMERI06G02350, OMERI06G02500, OMERI06G02600, OMERI06G02610, OMERI06G02640, OMERI06G02650, OMERI06G02690, OMERI06G02700, OMERI06G02710, OMERI06G02780, OMERI06G02880, OMERI06G03050, OMERI06G03060, OMERI06G03180, OMERI06G03200, OMERI06G03260, OMERI06G03320, OMERI06G03330, OMERI06G03400,
OMERI06G03480, OMERI06G03580, OMERI06G03620, OMERI06G03720, OMERI06G03810, OMERI06G03930, OMERI06G03960, OMERI06G03980, OMERI06G04000, OMERI06G04030, OMERI06G04060, OMERI06G04120, OMERI06G04150, OMERI06G04220, OMERI06G04260, OMERI06G04380, OMERI06G04430, OMERI06G04500, OMERI06G04580, OMERI06G04690, OMERI06G04700, OMERI06G04720, OMERI06G04730, OMERI06G04740, OMERI06G04780,
OMERI06G04850, OMERI06G04890, OMERI06G05060, OMERI06G05070, OMERI06G05730, OMERI06G05820, OMERI06G05840, OMERI06G05850, OMERI06G05900, OMERI06G05960, OMERI06G06040, OMERI06G06140, OMERI06G06220, OMERI06G06290, OMERI06G06310, OMERI06G06380, OMERI06G06460, OMERI06G06470, OMERI06G06480, OMERI06G06500, OMERI06G06520, OMERI06G06620, OMERI06G06660, OMERI06G06790, OMERI06G06890,
OMERI06G06920, OMERI06G07120, OMERI06G07200, OMERI06G07230, OMERI06G07240, OMERI06G07590, OMERI06G07620, OMERI06G07630, OMERI06G07640, OMERI06G07650, OMERI06G07660, OMERI06G07680, OMERI06G07740, OMERI06G07770, OMERI06G07780, OMERI06G07820, OMERI06G07860, OMERI06G07890, OMERI06G07970, OMERI06G07990, OMERI06G08190, OMERI06G08230, OMERI06G08450, OMERI06G08590, OMERI06G08630,
OMERI06G08700, OMERI06G08740, OMERI06G08770, OMERI06G08800, OMERI06G08840, OMERI06G08880, OMERI06G08920, OMERI06G09020, OMERI06G09030, OMERI06G09050, OMERI06G09170, OMERI06G09240, OMERI06G09360, OMERI06G09490, OMERI06G09540, OMERI06G09670, OMERI06G09830, OMERI06G09940, OMERI06G09950, OMERI06G10030, OMERI06G10070, OMERI06G10100, OMERI06G10200, OMERI06G10290, OMERI06G10380,
OMERI06G10390, OMERI06G10410, OMERI06G10460, OMERI06G10480, OMERI06G10490, OMERI06G10530, OMERI06G10550, OMERI06G10580, OMERI06G10600, OMERI06G10680, OMERI06G10750, OMERI06G10800, OMERI06G10810, OMERI06G10890, OMERI06G11040, OMERI06G11050, OMERI06G11250, OMERI06G11280, OMERI06G11290, OMERI06G11380, OMERI06G11420, OMERI06G11530, OMERI06G11600, OMERI06G11610, OMERI06G11690,
OMERI06G11720, OMERI06G11790, OMERI06G11920, OMERI06G11960, OMERI06G11980, OMERI06G12020, OMERI06G12220, OMERI06G12240, OMERI06G12330, OMERI06G12350, OMERI06G12370, OMERI06G12400, OMERI06G12460, OMERI06G12480, OMERI06G12610, OMERI06G12630, OMERI06G12650, OMERI06G12660, OMERI06G12690, OMERI06G12800, OMERI06G12810, OMERI06G12830, OMERI06G12870, OMERI06G12970, OMERI06G13180,
OMERI06G13190, OMERI06G13210, OMERI06G13230, OMERI06G13240, OMERI06G13250, OMERI06G13280, OMERI06G13430, OMERI06G13450, OMERI06G13580, OMERI06G13660, OMERI06G13700, OMERI06G13730, OMERI06G13770, OMERI06G13820, OMERI06G13840, OMERI06G13860, OMERI06G13890, OMERI06G13950, OMERI06G14060, OMERI06G14110, OMERI06G14420, OMERI06G14450, OMERI06G14480, OMERI06G14530, OMERI06G14560,
OMERI06G14580, OMERI06G14770, OMERI06G14840, OMERI06G14920, OMERI06G14980, OMERI06G14990, OMERI06G15000, OMERI06G15030, OMERI06G15060, OMERI06G15070, OMERI06G15150, OMERI06G15210, OMERI06G15240, OMERI06G15310, OMERI06G15370, OMERI06G15520, OMERI06G15550, OMERI06G15570, OMERI06G15580, OMERI06G15630, OMERI06G15790, OMERI06G16010, OMERI06G16020, OMERI06G16030, OMERI06G16050,
OMERI06G16080, OMERI06G16120, OMERI06G16290, OMERI06G16380, OMERI06G16660, OMERI06G16820, OMERI06G17190, OMERI06G17200, OMERI06G17290, OMERI06G17390, OMERI06G17430, OMERI06G17440, OMERI06G17510, OMERI06G17550, OMERI06G17670, OMERI06G17710, OMERI06G17740, OMERI06G17930, OMERI06G17970, OMERI06G18010, OMERI06G18170, OMERI06G18270, OMERI06G18280, OMERI06G18390, OMERI06G18420,
OMERI06G18460, OMERI06G18470, OMERI06G18480, OMERI06G18530, OMERI06G18600, OMERI06G18710, OMERI06G18730, OMERI06G18790, OMERI06G18850, OMERI06G18920, OMERI06G18980, OMERI06G19000, OMERI06G19060, OMERI06G19070, OMERI06G19120, OMERI06G19160, OMERI06G19200, OMERI06G19270, OMERI06G19300, OMERI06G19430, OMERI06G19450, OMERI06G19480, OMERI06G19580, OMERI06G19610, OMERI06G19640,
OMERI06G19680, OMERI06G19730, OMERI06G19740, OMERI06G19860, OMERI06G19870, OMERI06G19900, OMERI06G19950, OMERI06G19990, OMERI06G20010, OMERI06G20090, OMERI06G20170, OMERI06G20190, OMERI06G20300, OMERI06G20310, OMERI06G20360, OMERI06G20380, OMERI06G20420, OMERI06G20600, OMERI06G20660, OMERI06G20690, OMERI06G20820, OMERI06G20880, OMERI06G21000, OMERI06G21020, OMERI06G21210,
OMERI06G21220, OMERI06G21310, OMERI06G21330, OMERI06G21350, OMERI06G21360, OMERI06G21370, OMERI06G21430, OMERI06G21450, OMERI06G21500, OMERI06G21530, OMERI06G21540, OMERI06G21570, OMERI06G21580, OMERI06G21790, OMERI06G21860, OMERI06G21920, OMERI06G21930, OMERI06G21940, OMERI06G22100, OMERI06G22140, OMERI06G22200, OMERI06G22210, OMERI06G22220, OMERI06G22230, OMERI06G22250,
OMERI06G22280, OMERI06G22420, OMERI06G22570, OMERI06G22680, OMERI06G22720, OMERI06G22810, OMERI06G22850, OMERI06G22900, OMERI06G22960, OMERI06G23040, OMERI06G23140, OMERI06G23200, OMERI06G23500, OMERI06G23530, OMERI06G23610, OMERI06G23690, OMERI06G23700, OMERI06G23720, OMERI06G23740, OMERI06G23750, OMERI06G23820, OMERI06G23850, OMERI06G23910, OMERI06G23930, OMERI06G24010,
OMERI06G24120, OMERI06G24130, OMERI06G24140, OMERI06G24250, OMERI06G24290, OMERI06G24330, OMERI06G24360, OMERI06G24380, OMERI06G24390, OMERI06G24410, OMERI06G24480, OMERI06G24500, OMERI06G24520, OMERI06G24540, OMERI06G24560, OMERI06G24740, OMERI06G24750, OMERI06G24840, OMERI06G24850, OMERI06G24990, OMERI06G25180, OMERI06G25200, OMERI06G25260, OMERI06G25300, OMERI06G25400,
OMERI06G25420, OMERI06G25510, OMERI06G25590, OMERI06G25660, OMERI06G25670, OMERI06G25680, OMERI06G25690, OMERI06G25700, OMERI06G25720, OMERI06G25730, OMERI06G25760, OMERI06G25780, OMERI06G25830, OMERI06G25850, OMERI06G25870, OMERI06G26060, OMERI06G26160, OMERI06G26330, OMERI06G26470, OMERI06G26640, OMERI06G26710, OMERI06G26740, OMERI06G26770, OMERI06G26780, OMERI06G26820,
OMERI06G26930, OMERI06G27040, OMERI06G27050, OMERI06G27120, OMERI06G27150, OMERI06G27160, OMERI06G27220, OMERI06G27300, OMERI06G27320, OMERI06G27350, OMERI06G27400, OMERI06G27420, OMERI06G27510, OMERI06G27570, OMERI06G27630, OMERI06G27690, OMERI06G27700, OMERI06G27910, OMERI06G27930, OMERI06G28060, OMERI06G28120, OMERI06G28130, OMERI06G28150, OMERI06G28170, OMERI06G28200,
OMERI06G28210, OMERI06G28220, OMERI07G00140, OMERI07G00200, OMERI07G00250, OMERI07G00260, OMERI07G00330, OMERI07G00340, OMERI07G00380, OMERI07G00510, OMERI07G00530, OMERI07G00570, OMERI07G00580, OMERI07G00590, OMERI07G00680, OMERI07G00710, OMERI07G00830, OMERI07G00920, OMERI07G00980, OMERI07G00990, OMERI07G01050, OMERI07G01250, OMERI07G01330, OMERI07G01340, OMERI07G01380,
OMERI07G01500, OMERI07G01590, OMERI07G01640, OMERI07G01660, OMERI07G01710, OMERI07G01750, OMERI07G01770, OMERI07G01780, OMERI07G01840, OMERI07G01930, OMERI07G02130, OMERI07G02350, OMERI07G02430, OMERI07G02440, OMERI07G02470, OMERI07G02530, OMERI07G02550, OMERI07G02570, OMERI07G02640, OMERI07G02740, OMERI07G02760, OMERI07G02860, OMERI07G02890, OMERI07G02950, OMERI07G02980,
OMERI07G03160, OMERI07G03170, OMERI07G03180, OMERI07G03210, OMERI07G03310, OMERI07G03330, OMERI07G03340, OMERI07G03390, OMERI07G03450, OMERI07G03840, OMERI07G03910, OMERI07G03920, OMERI07G03980, OMERI07G04010, OMERI07G04020, OMERI07G04140, OMERI07G04170, OMERI07G04280, OMERI07G04290, OMERI07G04420, OMERI07G04450, OMERI07G04480, OMERI07G04490, OMERI07G04530, OMERI07G04650,
OMERI07G04740, OMERI07G04750, OMERI07G04760, OMERI07G04810, OMERI07G05060, OMERI07G05160, OMERI07G05280, OMERI07G05350, OMERI07G05360, OMERI07G05520, OMERI07G05610, OMERI07G05790, OMERI07G05840, OMERI07G05880, OMERI07G05900, OMERI07G05940, OMERI07G05950, OMERI07G05990, OMERI07G06050, OMERI07G06140, OMERI07G06160, OMERI07G06200, OMERI07G06210, OMERI07G06260, OMERI07G06280,
OMERI07G06290, OMERI07G06300, OMERI07G06320, OMERI07G06370, OMERI07G06390, OMERI07G06460, OMERI07G06660, OMERI07G06700, OMERI07G06820, OMERI07G06850, OMERI07G06960, OMERI07G06990, OMERI07G07010, OMERI07G07140, OMERI07G07170, OMERI07G07190, OMERI07G07210, OMERI07G07240, OMERI07G07270, OMERI07G07290, OMERI07G07360, OMERI07G07400, OMERI07G07490, OMERI07G07500, OMERI07G07600
